Organism: Nitrosopumilus ureiphilus. Proteins placed by automatic annotation (unreviewed entries).

Member: fructose-bisphosphatase (EC 3.1.3.11); fructose-bisphosphate aldolase (EC 4.1.2.13). Genes: fbp (C5F50_07960, A0A7D5M4N8)
  beta-D-fructose 1,6-bisphosphate + H2O = beta-D-fructose 6-phosphate + phosphate [RHEA:11064]
  beta-D-fructose 1,6-bisphosphate = D-glyceraldehyde 3-phosphate + dihydroxyacetone phosphate [RHEA:14729]
Member: triose-phosphate isomerase (EC 5.3.1.1). Genes: tpiA (C5F50_07445, A0A7D5RE93)
  D-glyceraldehyde 3-phosphate = dihydroxyacetone phosphate [RHEA:18585]
Member: phosphoenolpyruvate carboxykinase (ATP) (EC 4.1.1.49). Genes: pckA (C5F50_02805, A0A7D5RD78)
  oxaloacetate + ATP = phosphoenolpyruvate + ADP + CO2 [RHEA:18617]

Pathway: gluconeogenesis (carbohydrate biosynthesis) in Nitrosopumilus ureiphilus.
